Pentose and glucuronate interconversion in Shinella fusca

Class: Carbohydrate metabolism. Proteins placed by automatic annotation (unreviewed entries).

Member: mannonate dehydratase (EC 4.2.1.8). Genes: uxuA (HNQ66_003353, A0A7W8DVT1)
  D-mannonate = 2-dehydro-3-deoxy-D-gluconate + H2O [RHEA:20097]
Member: glucuronate isomerase (EC 5.3.1.12). Genes: uxaC (HNQ66_001614, A0A7W7YTR4)
  aldehydo-D-galacturonate = keto-D-tagaturonate [RHEA:27702]
  D-glucuronate = D-fructuronate [RHEA:13049]
